# Sesquiterpenoid and triterpenoid biosynthesis - Halorussus salilacus
KEGG pathway hayc00909
Organism: Halorussus salilacus (Prokaryotes > Archaea > Methanobacteriota > Halorussus)
Projected from a reference pathway through KEGG orthologs, so not all of it need apply to this organism.
Class: Metabolism > Metabolism of terpenoids and polyketides

Sesquiterpenoids (C15 terpenoids) are a group of terpenoids consisting of three isoprene units. They are derive from farnesyl diphosphate (FPP) and can be cyclized to produce various skeletal structures. Sesquiterpenoid biosynthesis begins with the loss of diphosphate from FPP under the action of sesquiterpene synthesis enzymes, generating an allylic cation that is highly susceptible to intramolecular attacks. Cyclization of the farnesyl cation may take place onto either of the remaining double bonds with the result that 6-, 10-, or 11-membered rings may be formed. Many sesquiterpenoids have been isolated from plants, fungi, marine organisms, and Streptomyces species. This map shows a few examples of acyclic and cyclic sesquiterpenoids.

Reactions
trans,trans-Farnesyl diphosphate => Presqualene diphosphate. 2 trans,trans-Farnesyl diphosphate <=> Diphosphate + Presqualene diphosphate (R00702, EC 2.5.1.21). Catalysed by farnesyl-diphosphate farnesyltransferase: NGM10_00635.
Presqualene diphosphate => Squalene. Presqualene diphosphate + NADPH + H+ <=> Diphosphate + Squalene + NADP+ (R02872, EC 2.5.1.21). Catalysed by farnesyl-diphosphate farnesyltransferase: NGM10_00635.
